A KEGG organism pathway
Organism: Vagococcus penaei (Prokaryotes > Bacteria > Bacilli > Vagococcus)
Derived from the reference map by orthology, which does not show that the pathway is active here.

Reactions
- L-Methionine => S-Adenosyl-L-methionine. Orthophosphate + Diphosphate + S-Adenosyl-L-methionine <=> ATP + L-Methionine + H2O (R00177, EC 2.5.1.6). Catalysed by S-adenosylmethionine synthetase: BW732_06725.
- cis-beta-D-Glucosyl-2-hydroxycinnamate => cis-2-Hydroxycinnamate. cis-beta-D-Glucosyl-2-hydroxycinnamate + H2O <=> cis-2-Hydroxycinnamate + D-Glucose (R04998, EC 3.2.1.21). Catalysed by beta-glucosidase: BW732_08705.

This pathway is Biosynthesis of various plant secondary metabolites - Vagococcus penaei.
KEGG pathway vpi00999
Class: Metabolism > Biosynthesis of other secondary metabolites
